Organism: Alkanindiges hydrocarboniclasticus. Proteins placed by automatic annotation (unreviewed entries).

Sub-pathway: FAD from FMN
Step 1 of 1: FAD synthase (EC 2.7.7.2); riboflavin kinase (EC 2.7.1.26). Genes: BKE30_13195 (A0A1S8CTJ3)
  FMN + ATP + H(+) = FAD + diphosphate [RHEA:17237]
  riboflavin + ATP = FMN + ADP + H(+) [RHEA:14357]

Pathway: FAD biosynthesis (cofactor biosynthesis) in Alkanindiges hydrocarboniclasticus.
